Path2Models BMID000000140588: Reactions with no subsystem (part 4 of 7)
Organism: Frankia sp. (strain EAN1pec)
767 reactions and 1040 genes.

287. MNXR58323_i, EC 1.14.19.-, 1.14.19.6
   2 H2O + linoleate + an oxidized electron acceptor <=> AH2 + oleate + dioxygen  (intracellular)
   Genes: MetaCyc_GHPI_6539_MONOMER or MetaCyc_GHPI_7010_MONOMER

288. MNXR62678_i, EC 1.3.99.-
   3-oxo-23,24-bisnorchol-4-en-22-oyl-CoA + an oxidized electron acceptor <=> 3-oxo-23,24-bisnorchol-4,17(20)-dien-22-oyl-CoA + AH2  (intracellular)
   Genes: MetaCyc_GHPI_2962_MONOMER

289. MNXR22339_i, EC 4.2.1.-
   3-oxo-23,24-bisnorchol-4,17(20)-dien-22-oyl-CoA + H2O <=> 3-oxo-23,24-bisnorchol-4-en-17-ol-22-oyl-CoA  (intracellular)

290. MNXR62679_i, EC 2.3.1.-
   androstenedione + propanoyl-CoA <=> 3-oxo-23,24-bisnorchol-4-en-17-ol-22-oyl-CoA  (intracellular)
   Genes: MetaCyc_GHPI_3405_MONOMER

291. MNXR62673_i, EC 1.3.99.-
   3-oxochol-4-en-24-oyl-CoA + an oxidized electron acceptor <=> 3-oxochol-4,22-dien-24-oyl-CoA + AH2  (intracellular)

292. MNXR57578_i, EC 4.1.99.19
   2 H(+) + 2-iminoacetate + 5'-deoxyadenosine + L-methionine zwitterion + 4-methylphenol + an oxidized electron acceptor <=> S-adenosyl-L-methionine + AH2 + L-tyrosine zwitterion  (intracellular)
   Genes: MetaCyc_GHPI_1856_MONOMER

293. MNXR62676_i, EC 1.3.99.4
   3-oxo-23,24-bisnorchol-4-en-22-oyl-CoA + an oxidized electron acceptor <=> 3-one-23,24-bisnorchol-1,4-dien-22-yl-CoA + AH2  (intracellular)
   Genes: MetaCyc_GHPI_3336_MONOMER or MetaCyc_GHPI_4733_MONOMER

294. MNXR62664_i, EC 1.3.99.4
   an oxidized electron acceptor + cholest-4-en-3-one <=> cholest-dien-3-one + AH2  (intracellular)
   Genes: MetaCyc_GHPI_3336_MONOMER or MetaCyc_GHPI_4733_MONOMER

295. MNXR61632_i, EC 1.3.99.4
   3-oxosteroid + an oxidized electron acceptor <=> a 3-oxo-D1-steroid + AH2  (intracellular)
   Genes: MetaCyc_GHPI_3336_MONOMER or MetaCyc_GHPI_4733_MONOMER

296. MNXR58298_i, EC 1.2.99.2
   H2O + carbon monoxide + an oxidized electron acceptor <=> CO(2) + AH2  (intracellular)
   Genes: MetaCyc_GHPI_3227_MONOMER or MetaCyc_GHPI_4724_MONOMER or MetaCyc_GHPI_3228_MONOMER or MetaCyc_GHPI_4714_MONOMER

297. (R)-2-hydroxy-acid:acceptor 2-oxidoreductase, EC 1.1.99.6
   pyruvate + AH2 <=> (R)-lactate + an oxidized electron acceptor  (intracellular)
   Genes: MetaCyc_GHPI_4123_MONOMER or MetaCyc_GHPI_7174_MONOMER

298. MNXR62089_i, EC 1.1.99.-
   octan-1-ol + an oxidized electron acceptor <=> AH2 + octanal  (intracellular)

299. ammonia monooxygenase, EC 1.14.99.39
   H2O + hydroxylamine + an oxidized electron acceptor <=> NH4(+) + AH2 + dioxygen  (intracellular)
   Genes: MetaCyc_GHPI_4554_MONOMER

300. hydrogen:(acceptor) oxidoreductase, EC 1.12.1.2, 1.12.2.1, 1.12.99.6
   AH2 <=> an oxidized electron acceptor + H2  (intracellular)
   Genes: MetaCyc_GHPI_3421_MONOMER or MetaCyc_GHPI_3419_MONOMER

301. formate:acceptor oxidoreductase, EC 1.1.99.33
   H(+) + formate + an oxidized electron acceptor <=> CO(2) + AH2  (intracellular)
   Genes: MetaCyc_GHPI_6550_MONOMER

302. (S)-2-hydroxyglutarate:acceptor 2-oxidoreductase, EC 1.1.99.2
   (R)-2-hydroxyglutarate + an oxidized electron acceptor <=> 2-oxoglutarate + AH2  (intracellular)
   Genes: MetaCyc_GHPI_2241_MONOMER

303. MNXR63994_i
   AH2 + (S)-DNPA <=> 5-Deoxodihydrokalafungin + an oxidized electron acceptor  (intracellular)

304. NADPH:acceptor oxidoreductase, EC 1.6.99.1, 1.6.99.6
   H(+) + NADPH + an oxidized electron acceptor <=> AH2 + NADP(+)  (intracellular)
   Genes: MetaCyc_GHPI_6031_MONOMER

305. MNXR61456_i, EC 1.14.19.2
   2 H2O + an oleoyl-[acp] + an oxidized electron acceptor <=> AH2 + dioxygen + a stearoyl-[acp]  (intracellular)
   Genes: MetaCyc_GHPI_3987_MONOMER

306. MNXR63418_i, EC 1.14.19.2
   reduced ferredoxin + dioxygen + a stearoyl-[acp] <=> oxidized ferredoxin + 2 H2O + an oleoyl-[acp]  (intracellular)
   Genes: MetaCyc_GHPI_3987_MONOMER

307. MNXR57132_i, EC 1.2.7.4
   H(+) + CO(2) + reduced ferredoxin <=> oxidized ferredoxin + H2O + carbon monoxide  (intracellular)
   Genes: MetaCyc_GHPI_3227_MONOMER or MetaCyc_GHPI_4724_MONOMER

308. MNXR61462_i, EC 1.2.2.4
   2 H(+) + 2 ferrocytochrome b-561 + CO(2) <=> 2 ferricytochrome b-561 + H2O + carbon monoxide  (intracellular)
   Genes: MetaCyc_GHPI_3227_MONOMER or MetaCyc_GHPI_4724_MONOMER

309. MNXR57577_i, EC 4.1.99.17
   3 H(+) + 5'-deoxyadenosine + formate + L-methionine zwitterion + 4-amino-2-methyl-5-phosphonatomethylpyrimidine(2-) + carbon monoxide <=> S-adenosyl-L-methionine + 5-amino-1-(5-phosphonato-D-ribosyl)imidazol-3-ium  (intracellular)
   Genes: MetaCyc_GHPI_5635_MONOMER

310. MNXR62389_i, EC 2.1.1.197
   S-adenosyl-L-homocysteine + malonyl-CoA methyl ester <=> S-adenosyl-L-methionine + malonyl-CoA  (intracellular)

311. MNXR63793_i, EC 2.3.1.41
   H(+) + a hexanoyl-[acp] + malonyl-CoA <=> CoA + CO(2) + a 3-oxo-octanoyl-[acp]  (intracellular)
   Genes: MetaCyc_GHPI_1280_MONOMER or MetaCyc_GHPI_2414_MONOMER or MetaCyc_GHPI_2415_MONOMER or MetaCyc_GHPI_3104_MONOMER or MetaCyc_GHPI_3374_MONOMER or MetaCyc_GHPI_3488_MONOMER or MetaCyc_GHPI_3489_MONOMER or MetaCyc_GHPI_3627_MONOMER or MetaCyc_GHPI_3905_MONOMER or MetaCyc_GHPI_3906_MONOMER or MetaCyc_GHPI_4852_MONOMER or MetaCyc_GHPI_4853_MONOMER or MetaCyc_GHPI_5640_MONOMER or MetaCyc_GHPI_5641_MONOMER or MetaCyc_GHPI_5781_MONOMER or MetaCyc_GHPI_5805_MONOMER or MetaCyc_GHPI_1282_MONOMER or MetaCyc_GHPI_3503_MONOMER or MetaCyc_GHPI_5783_MONOMER

312. pyruvate carboxy-lyase (acetaldehyde-forming), EC 4.1.1.1, 4.1.1.7, 4.1.1.72, 4.1.1.74, 4.1.1.82
   H(+) + pyruvate <=> CO(2) + acetaldehyde  (intracellular)
   Genes: MetaCyc_GHPI_2909_MONOMER

313. MNXR1047_i, EC 1.11.1.6
   2 H2O + acetaldehyde <=> hydrogen peroxide + ethanol  (intracellular)
   Genes: MetaCyc_GHPI_1549_MONOMER or MetaCyc_GHPI_6827_MONOMER

314. MNXR23435_i, EC 3.1.3.1
   ethanol + phosphate <=> ethyl phosphate(2-) + H2O  (intracellular)
   Genes: MetaCyc_GHPI_1324_MONOMER or MetaCyc_GHPI_905_MONOMER or MetaCyc_GHPI_4816_MONOMER

315. MNXR62271_i, EC 1.1.5.5
   ethanol + L-glutamine residue <=> an ubiquinol + acetaldehyde  (intracellular)
   Genes: MetaCyc_GHPI_93_MONOMER or MetaCyc_GHPI_97_MONOMER or MetaCyc_GHPI_350_MONOMER or MetaCyc_GHPI_472_MONOMER or MetaCyc_GHPI_595_MONOMER or MetaCyc_GHPI_995_MONOMER or MetaCyc_GHPI_1513_MONOMER or MetaCyc_GHPI_1589_MONOMER or MetaCyc_GHPI_1602_MONOMER or MetaCyc_GHPI_2748_MONOMER or MetaCyc_GHPI_2883_MONOMER or MetaCyc_GHPI_2884_MONOMER or MetaCyc_GHPI_2945_MONOMER or MetaCyc_GHPI_2947_MONOMER or MetaCyc_GHPI_3253_MONOMER or MetaCyc_GHPI_3688_MONOMER or MetaCyc_GHPI_3753_MONOMER or MetaCyc_GHPI_3764_MONOMER or MetaCyc_GHPI_3855_MONOMER or MetaCyc_GHPI_4007_MONOMER or MetaCyc_GHPI_4186_MONOMER or MetaCyc_GHPI_4244_MONOMER or MetaCyc_GHPI_4530_MONOMER or MetaCyc_GHPI_4543_MONOMER or MetaCyc_GHPI_4584_MONOMER or MetaCyc_GHPI_4614_MONOMER or MetaCyc_GHPI_4692_MONOMER or MetaCyc_GHPI_4753_MONOMER or MetaCyc_GHPI_4785_MONOMER or MetaCyc_GHPI_5056_MONOMER or MetaCyc_GHPI_5081_MONOMER or MetaCyc_GHPI_5415_MONOMER or MetaCyc_GHPI_6250_MONOMER or MetaCyc_GHPI_6259_MONOMER or MetaCyc_GHPI_6400_MONOMER or MetaCyc_GHPI_6401_MONOMER or MetaCyc_GHPI_6877_MONOMER or MetaCyc_GHPI_7105_MONOMER or MetaCyc_GHPI_7190_MONOMER

316. MNXR63948_i, EC 1.3.5.2, 1.3.99.11
   (S)-dihydroorotate + L-glutamine residue <=> an ubiquinol + orotate  (intracellular)
   Genes: MetaCyc_GHPI_5305_MONOMER

317. MNXR64189_i, EC 1.3.5.1
   succinate(2-) + L-glutamine residue <=> an ubiquinol + fumarate(2-)  (intracellular)
   Genes: MetaCyc_GHPI_1294_MONOMER or MetaCyc_GHPI_1296_MONOMER

318. MNXR62394_i, EC 1.2.5.1
   H2O + pyruvate + L-glutamine residue <=> CO(2) + an ubiquinol + acetate  (intracellular)
   Genes: MetaCyc_GHPI_1879_MONOMER or MetaCyc_GHPI_7052_MONOMER

319. MNXR63984_i
   H(+) + an ubiquinol + (S)-1-pyrroline-5-carboxylate <=> L-proline + L-glutamine residue  (intracellular)
   Genes: MetaCyc_GHPI_2449_MONOMER

320. MNXR63900_i, EC 1.1.5.3
   L-glutamine residue + sn-glycerol 3-phosphate(2-) <=> an ubiquinol + glycerone phosphate  (intracellular)

321. MNXR62587_i, EC 1.10.3.10, 1.10.3.11
   5 H(+) + 2 H2O + 2 L-glutamine residue <=> 5 H(+) + 2 an ubiquinol + dioxygen  (intracellular)
   Genes: MetaCyc_GHPI_6617_MONOMER

322. MNXR63906_i, EC 1.10.3.-
   4 H(+) + 2 H2O + 2 L-glutamine residue <=> 4 H(+) + 2 an ubiquinol + dioxygen  (intracellular)
   Genes: MetaCyc_GHPI_6617_MONOMER

323. MNXR63912_i, EC 1.6.5.3, 1.6.5.9
   H(+) + NADH(2-) + L-glutamine residue <=> an ubiquinol + NAD(+)  (intracellular)
   Genes: MetaCyc_GHPI_6115_MONOMER or MetaCyc_GHPI_6116_MONOMER or MetaCyc_GHPI_6117_MONOMER or MetaCyc_GHPI_6119_MONOMER or MetaCyc_GHPI_6121_MONOMER or MetaCyc_GHPI_6123_MONOMER

324. MNXR61449_i, EC 1.10.2.2
   2 a reduced c-type cytochrome + L-glutamine residue <=> an ubiquinol + 2 ferricytochrome c  (intracellular)

325. MNXR62045_i, EC 1.6.5.3
   5 H(+) + NADH(2-) + L-glutamine residue <=> 4 H(+) + an ubiquinol + NAD(+)  (intracellular)
   Genes: MetaCyc_GHPI_2514_MONOMER or MetaCyc_GHPI_5233_MONOMER or MetaCyc_GHPI_6115_MONOMER or MetaCyc_GHPI_6116_MONOMER or MetaCyc_GHPI_6117_MONOMER or MetaCyc_GHPI_6119_MONOMER or MetaCyc_GHPI_6121_MONOMER or MetaCyc_GHPI_6123_MONOMER

326. RXN66-479
   phytenal: C20H38O + NAD(+) + H2O <=> phytenate: C20H37O2 + NADH(2-) + 2 H(+)  (intracellular)

327. MNXR9877_i, EC 3.6.1.18, 3.6.1.22, 3.6.1.9
   2 H(+) + AMP + NMNH <=> NADH(2-) + H2O  (intracellular)
   Genes: MetaCyc_GHPI_949_MONOMER

328. MNXR24110_i, EC 1.8.1.4
   H(+) + NADH(2-) + a [pyruvate dehydrogenase E2 protein] N6-lipoyl-L-lysine <=> a [pyruvate dehydrogenase E2 protein] N6-dihydrolipoyl-L-lysine + NAD(+)  (intracellular)
   Genes: MetaCyc_GHPI_1879_MONOMER or MetaCyc_GHPI_7052_MONOMER

329. MNXR24111_i, EC 2.3.1.12
   CoA + a [pyruvate dehydrogenase E2 protein] N6-S-acetyldihydrolipoyl-L-lysine <=> a [pyruvate dehydrogenase E2 protein] N6-dihydrolipoyl-L-lysine + acetyl-CoA(4-)  (intracellular)
   Genes: MetaCyc_GHPI_1879_MONOMER or MetaCyc_GHPI_7052_MONOMER

330. MNXR22346_i, EC 3.1.2.-
   H2O + 3-[(3aS,4S,5R,7aS)-5-hydroxy-7a-methyl-1-oxo-octahydro-1H-inden-4-yl]-3-oxopropanoyl-CoA <=> H(+) + 3-[(3aS,4S,5R,7aS)-5-hydroxy-7a-methyl-1-oxo-octahydro-1H-indene-4-carboxylate + acetyl-CoA(4-)  (intracellular)

331. MNXR1304_i, EC 2.3.1.7
   (R)-carnitine + acetyl-CoA(4-) <=> O-acetylcarnitine + CoA  (intracellular)
   Genes: MetaCyc_GHPI_5416_MONOMER

332. MNXR63950_i, EC 2.3.1.16, 2.3.1.n11
   CoA + 3-oxo-5,6-dehydrosuberyl-CoA <=> acetyl-CoA(4-) + 2,3-dehydroadipyl-CoA  (intracellular)
   Genes: MetaCyc_GHPI_3037_MONOMER

333. MNXR63951_i, EC 4.2.1.17
   H2O + 2,3-dehydroadipyl-CoA <=> 3-hydroxyadipyl-CoA  (intracellular)
   Genes: MetaCyc_GHPI_98_MONOMER or MetaCyc_GHPI_352_MONOMER or MetaCyc_GHPI_648_MONOMER or MetaCyc_GHPI_1085_MONOMER or MetaCyc_GHPI_1637_MONOMER or MetaCyc_GHPI_2024_MONOMER or MetaCyc_GHPI_2028_MONOMER or MetaCyc_GHPI_2229_MONOMER or MetaCyc_GHPI_2432_MONOMER or MetaCyc_GHPI_2473_MONOMER or MetaCyc_GHPI_2521_MONOMER or MetaCyc_GHPI_2712_MONOMER or MetaCyc_GHPI_2714_MONOMER or MetaCyc_GHPI_2726_MONOMER or MetaCyc_GHPI_2730_MONOMER or MetaCyc_GHPI_2745_MONOMER or MetaCyc_GHPI_2939_MONOMER or MetaCyc_GHPI_2944_MONOMER or MetaCyc_GHPI_3153_MONOMER or MetaCyc_GHPI_3157_MONOMER or MetaCyc_GHPI_3251_MONOMER or MetaCyc_GHPI_3602_MONOMER or MetaCyc_GHPI_4050_MONOMER or MetaCyc_GHPI_4203_MONOMER or MetaCyc_GHPI_4314_MONOMER or MetaCyc_GHPI_4331_MONOMER or MetaCyc_GHPI_4477_MONOMER or MetaCyc_GHPI_4505_MONOMER or MetaCyc_GHPI_4552_MONOMER or MetaCyc_GHPI_4582_MONOMER or MetaCyc_GHPI_4583_MONOMER or MetaCyc_GHPI_4585_MONOMER or MetaCyc_GHPI_4589_MONOMER or MetaCyc_GHPI_4613_MONOMER or MetaCyc_GHPI_4796_MONOMER or MetaCyc_GHPI_4979_MONOMER or MetaCyc_GHPI_6291_MONOMER or MetaCyc_GHPI_6948_MONOMER or MetaCyc_GHPI_6958_MONOMER

334. MNXR55229_i
   3 H(+) + acetyl-CoA(4-) + 3-hydroxyadipyl-CoA <=> CoA + 2-[(1R,6S)-1,6-dihydroxycyclohexa-2,4-dien-1-yl]acetyl-coA + 2 H2O  (intracellular)
   Genes: MetaCyc_GHPI_98_MONOMER or MetaCyc_GHPI_648_MONOMER or MetaCyc_GHPI_1085_MONOMER or MetaCyc_GHPI_2024_MONOMER or MetaCyc_GHPI_2028_MONOMER or MetaCyc_GHPI_2229_MONOMER or MetaCyc_GHPI_2432_MONOMER or MetaCyc_GHPI_2473_MONOMER or MetaCyc_GHPI_2712_MONOMER or MetaCyc_GHPI_2714_MONOMER or MetaCyc_GHPI_2726_MONOMER or MetaCyc_GHPI_2745_MONOMER or MetaCyc_GHPI_2939_MONOMER or MetaCyc_GHPI_3153_MONOMER or MetaCyc_GHPI_3251_MONOMER or MetaCyc_GHPI_3602_MONOMER or MetaCyc_GHPI_4203_MONOMER or MetaCyc_GHPI_4331_MONOMER or MetaCyc_GHPI_4477_MONOMER or MetaCyc_GHPI_4505_MONOMER or MetaCyc_GHPI_4552_MONOMER or MetaCyc_GHPI_4582_MONOMER or MetaCyc_GHPI_4583_MONOMER or MetaCyc_GHPI_4585_MONOMER or MetaCyc_GHPI_4589_MONOMER or MetaCyc_GHPI_4613_MONOMER or MetaCyc_GHPI_4796_MONOMER or MetaCyc_GHPI_4979_MONOMER or MetaCyc_GHPI_6291_MONOMER or MetaCyc_GHPI_6948_MONOMER or MetaCyc_GHPI_6958_MONOMER

335. MNXR62625_i, EC 2.3.1.9
   CoA + β-ketovaleryl-CoA <=> acetyl-CoA(4-) + propanoyl-CoA  (intracellular)
   Genes: MetaCyc_GHPI_4647_MONOMER or MetaCyc_GHPI_1058_MONOMER or MetaCyc_GHPI_2732_MONOMER or MetaCyc_GHPI_2747_MONOMER or MetaCyc_GHPI_3946_MONOMER or MetaCyc_GHPI_4054_MONOMER or MetaCyc_GHPI_4593_MONOMER

336. MNXR62028_i, EC 2.3.1.9
   CoA + 2-methylacetoacetyl-CoA(4-) <=> acetyl-CoA(4-) + propanoyl-CoA  (intracellular)
   Genes: MetaCyc_GHPI_4647_MONOMER or MetaCyc_GHPI_1058_MONOMER or MetaCyc_GHPI_2732_MONOMER or MetaCyc_GHPI_2747_MONOMER or MetaCyc_GHPI_3946_MONOMER or MetaCyc_GHPI_4054_MONOMER or MetaCyc_GHPI_4593_MONOMER

337. MNXR61505_i, EC 2.3.1.176
   CoA + 3alpha,7alpha,12alpha-trihydroxy-24-oxo-5beta-cholestan-26-oyl-CoA(4-) <=> choloyl-CoA + propanoyl-CoA  (intracellular)
   Genes: MetaCyc_GHPI_3405_MONOMER or MetaCyc_GHPI_3604_MONOMER or MetaCyc_GHPI_3924_MONOMER

338. MNXR62672_i, EC 2.3.1.176
   CoA + 3,24-dioxocholest-4-en-26-oyl-CoA <=> 3-oxochol-4-en-24-oyl-CoA + propanoyl-CoA  (intracellular)
   Genes: MetaCyc_GHPI_3405_MONOMER or MetaCyc_GHPI_3604_MONOMER or MetaCyc_GHPI_3924_MONOMER

339. MNXR63834_i, EC 2.3.1.176
   CoA + 3α,7α-dihydroxy-24-oxo-5β-cholestanoyl CoA <=> chenodeoxycholoyl-CoA + propanoyl-CoA  (intracellular)
   Genes: MetaCyc_GHPI_3405_MONOMER or MetaCyc_GHPI_3604_MONOMER or MetaCyc_GHPI_3924_MONOMER

340. MNXR62077_i, EC 6.2.1.17
   diphosphate(3-) + AMP + propanoyl-CoA <=> CoA + ATP + propionate  (intracellular)
   Genes: MetaCyc_GHPI_6501_MONOMER

341. MNXR62331_i, EC 1.2.1.27
   H(+) + NADH(2-) + bicarbonate + propanoyl-CoA <=> CoA + H2O + NAD(+) + (S)-methylmalonate semialdehyde  (intracellular)

342. RXN-14056
   (R)-methylmalonate-semialdehyde <=> (S)-methylmalonate semialdehyde  (intracellular)

343. RXN-13872
   NAD(+) <=> cyclic ADP-ribose: C15H20N5O13P2 + nicotinamide  (intracellular)

344. RXN-13873
   cyclic ADP-ribose: C15H20N5O13P2 + H2O <=> ADP-D-ribose + H(+)  (intracellular)

345. MNXR61443_i, EC 1.1.1.178
   H(+) + NADH(2-) + 2-methylacetoacetyl-CoA(4-) <=> 2-methyl-3-hydroxybutyryl-CoA + NAD(+)  (intracellular)
   Genes: MetaCyc_GHPI_3609_MONOMER

346. MNXR64201_i, EC 4.2.1.17
   H2O + 2-methylbut-2-enoyl-CoA <=> 2-methyl-3-hydroxybutyryl-CoA  (intracellular)
   Genes: MetaCyc_GHPI_98_MONOMER or MetaCyc_GHPI_352_MONOMER or MetaCyc_GHPI_648_MONOMER or MetaCyc_GHPI_1085_MONOMER or MetaCyc_GHPI_1637_MONOMER or MetaCyc_GHPI_2024_MONOMER or MetaCyc_GHPI_2028_MONOMER or MetaCyc_GHPI_2229_MONOMER or MetaCyc_GHPI_2432_MONOMER or MetaCyc_GHPI_2473_MONOMER or MetaCyc_GHPI_2521_MONOMER or MetaCyc_GHPI_2712_MONOMER or MetaCyc_GHPI_2714_MONOMER or MetaCyc_GHPI_2726_MONOMER or MetaCyc_GHPI_2730_MONOMER or MetaCyc_GHPI_2745_MONOMER or MetaCyc_GHPI_2939_MONOMER or MetaCyc_GHPI_2944_MONOMER or MetaCyc_GHPI_3153_MONOMER or MetaCyc_GHPI_3157_MONOMER or MetaCyc_GHPI_3251_MONOMER or MetaCyc_GHPI_3602_MONOMER or MetaCyc_GHPI_4050_MONOMER or MetaCyc_GHPI_4203_MONOMER or MetaCyc_GHPI_4314_MONOMER or MetaCyc_GHPI_4331_MONOMER or MetaCyc_GHPI_4477_MONOMER or MetaCyc_GHPI_4505_MONOMER or MetaCyc_GHPI_4552_MONOMER or MetaCyc_GHPI_4582_MONOMER or MetaCyc_GHPI_4583_MONOMER or MetaCyc_GHPI_4585_MONOMER or MetaCyc_GHPI_4589_MONOMER or MetaCyc_GHPI_4613_MONOMER or MetaCyc_GHPI_4796_MONOMER or MetaCyc_GHPI_4979_MONOMER or MetaCyc_GHPI_6291_MONOMER or MetaCyc_GHPI_6948_MONOMER or MetaCyc_GHPI_6958_MONOMER

347. (S)-3-methyl-2-oxopentanoate:NAD+ 2-oxidoreductase (CoA-methylbutanoylating), EC 1.2.1.-, 1.2.1.25
   CoA + (S)-3-methyl-2-oxovalerate + NAD(+) <=> NADH(2-) + CO(2) + 2-methylbutanoyl-CoA  (intracellular)
   Genes: MetaCyc_GHPI_1799_MONOMER

348. MNXR36760_i, EC 1.3.8.5
   an oxidized electron-transfer flavoprotein + 2-methylbutanoyl-CoA <=> a reduced electron-transfer flavoprotein + 2-methylbut-2-enoyl-CoA  (intracellular)

349. MNXR24757_i, EC 1.5.8.3
   H2O + an oxidized electron-transfer flavoprotein + sarcosine <=> a reduced electron-transfer flavoprotein + glycine + formaldehyde  (intracellular)

350. MNXR63112_i, EC 1.3.8.7
   an oxidized electron-transfer flavoprotein + decanoyl-CoA <=> a reduced electron-transfer flavoprotein + trans-dec-2-enoyl-CoA  (intracellular)

351. MNXR61857_i, EC 1.3.8.-
   an oxidized electron-transfer flavoprotein + a 2,3,4-saturated fatty acyl CoA <=> a reduced electron-transfer flavoprotein + a trans-2-enoyl-CoA  (intracellular)
   Genes: MetaCyc_GHPI_2040_MONOMER or MetaCyc_GHPI_2538_MONOMER or MetaCyc_GHPI_3471_MONOMER or MetaCyc_GHPI_3771_MONOMER or MetaCyc_GHPI_4085_MONOMER or MetaCyc_GHPI_4411_MONOMER

352. MNXR62459_i, EC 1.3.8.7
   an oxidized electron-transfer flavoprotein + a medium-chain 2,3,4-saturated fatty acyl CoA <=> a reduced electron-transfer flavoprotein + a medium-chain trans-2,3-dehydroacyl-CoA  (intracellular)
   Genes: MetaCyc_GHPI_2040_MONOMER or MetaCyc_GHPI_2538_MONOMER or MetaCyc_GHPI_3471_MONOMER or MetaCyc_GHPI_3771_MONOMER or MetaCyc_GHPI_4085_MONOMER or MetaCyc_GHPI_4411_MONOMER

353. MNXR20332_i, EC 5.3.3.8
   a cis-3-enoyl-CoA <=> a trans-2-enoyl-CoA  (intracellular)
   Genes: MetaCyc_GHPI_2964_MONOMER

354. MNXR22911_i, EC 4.2.1.119
   H2O + a trans-2-enoyl-CoA <=> a (3R)-3-hydroxyacyl-CoA  (intracellular)
   Genes: MetaCyc_GHPI_98_MONOMER or MetaCyc_GHPI_352_MONOMER or MetaCyc_GHPI_648_MONOMER or MetaCyc_GHPI_1085_MONOMER or MetaCyc_GHPI_1637_MONOMER or MetaCyc_GHPI_2024_MONOMER or MetaCyc_GHPI_2028_MONOMER or MetaCyc_GHPI_2229_MONOMER or MetaCyc_GHPI_2432_MONOMER or MetaCyc_GHPI_2473_MONOMER or MetaCyc_GHPI_2521_MONOMER or MetaCyc_GHPI_2712_MONOMER or MetaCyc_GHPI_2714_MONOMER or MetaCyc_GHPI_2726_MONOMER or MetaCyc_GHPI_2730_MONOMER or MetaCyc_GHPI_2745_MONOMER or MetaCyc_GHPI_2939_MONOMER or MetaCyc_GHPI_2944_MONOMER or MetaCyc_GHPI_3153_MONOMER or MetaCyc_GHPI_3157_MONOMER or MetaCyc_GHPI_3251_MONOMER or MetaCyc_GHPI_3602_MONOMER or MetaCyc_GHPI_4050_MONOMER or MetaCyc_GHPI_4203_MONOMER or MetaCyc_GHPI_4314_MONOMER or MetaCyc_GHPI_4331_MONOMER or MetaCyc_GHPI_4477_MONOMER or MetaCyc_GHPI_4505_MONOMER or MetaCyc_GHPI_4552_MONOMER or MetaCyc_GHPI_4582_MONOMER or MetaCyc_GHPI_4583_MONOMER or MetaCyc_GHPI_4585_MONOMER or MetaCyc_GHPI_4589_MONOMER or MetaCyc_GHPI_4613_MONOMER or MetaCyc_GHPI_4796_MONOMER or MetaCyc_GHPI_4979_MONOMER or MetaCyc_GHPI_6291_MONOMER or MetaCyc_GHPI_6948_MONOMER or MetaCyc_GHPI_6958_MONOMER

355. MNXR22956_i, EC 4.2.1.17
   a cis-2-enoyl-CoA + H2O <=> a (3R)-3-hydroxyacyl-CoA  (intracellular)
   Genes: MetaCyc_GHPI_98_MONOMER or MetaCyc_GHPI_352_MONOMER or MetaCyc_GHPI_648_MONOMER or MetaCyc_GHPI_1085_MONOMER or MetaCyc_GHPI_1637_MONOMER or MetaCyc_GHPI_2024_MONOMER or MetaCyc_GHPI_2028_MONOMER or MetaCyc_GHPI_2229_MONOMER or MetaCyc_GHPI_2432_MONOMER or MetaCyc_GHPI_2473_MONOMER or MetaCyc_GHPI_2521_MONOMER or MetaCyc_GHPI_2712_MONOMER or MetaCyc_GHPI_2714_MONOMER or MetaCyc_GHPI_2726_MONOMER or MetaCyc_GHPI_2730_MONOMER or MetaCyc_GHPI_2745_MONOMER or MetaCyc_GHPI_2939_MONOMER or MetaCyc_GHPI_2944_MONOMER or MetaCyc_GHPI_3153_MONOMER or MetaCyc_GHPI_3157_MONOMER or MetaCyc_GHPI_3251_MONOMER or MetaCyc_GHPI_3602_MONOMER or MetaCyc_GHPI_4050_MONOMER or MetaCyc_GHPI_4203_MONOMER or MetaCyc_GHPI_4314_MONOMER or MetaCyc_GHPI_4331_MONOMER or MetaCyc_GHPI_4477_MONOMER or MetaCyc_GHPI_4505_MONOMER or MetaCyc_GHPI_4552_MONOMER or MetaCyc_GHPI_4582_MONOMER or MetaCyc_GHPI_4583_MONOMER or MetaCyc_GHPI_4585_MONOMER or MetaCyc_GHPI_4589_MONOMER or MetaCyc_GHPI_4613_MONOMER or MetaCyc_GHPI_4796_MONOMER or MetaCyc_GHPI_4979_MONOMER or MetaCyc_GHPI_6291_MONOMER or MetaCyc_GHPI_6948_MONOMER or MetaCyc_GHPI_6958_MONOMER

356. MNXR24376_i, EC 1.14.11.33
   H(+) + CO(2) + succinate(2-) + formaldehyde + cytosine <=> N3-methylcytosine + 2-oxoglutarate + dioxygen  (intracellular)
   Genes: MetaCyc_GHPI_680_MONOMER

357. MNXR62712_i, EC 2.6.1.-
   H(+) + 2-oxoglutarate + an aminated amine donor <=> L-glutamate + a deaminated amine donor  (intracellular)

358. MNXR62223_i, EC 2.6.1.-
   3 H(+) + piperideine + H2O + an aminated amine donor <=> H(+) + cadaverine + a deaminated amine donor  (intracellular)
   Genes: MetaCyc_GHPI_2394_MONOMER

359. MNXR63001_i
   L-glutamate + N-acetylglutaminylglutamine amide <=> L-glutamine zwitterion + N-acetylglutaminylglutamine  (intracellular)
   Genes: MetaCyc_GHPI_254_MONOMER or MetaCyc_GHPI_2419_MONOMER or MetaCyc_GHPI_4095_MONOMER or MetaCyc_GHPI_4428_MONOMER or MetaCyc_GHPI_5164_MONOMER or MetaCyc_GHPI_6564_MONOMER

360. MNXR63000_i
   H(+) + CoA + H2O + N-acetylglutaminylglutamine <=> acetyl-CoA(4-) + 2 L-glutamine zwitterion  (intracellular)

361. MNXR63875_i, EC 6.4.1.2
   a biotinylated [BCCP dimer] + malonyl-CoA <=> a carboxylated-biotinylated [BCCP dimer] + acetyl-CoA(4-)  (intracellular)

362. MNXR61853_i, EC 2.3.1.169
   CoA + a [methyl-Co(III) corrinoid Fe-S protein] + carbon monoxide <=> acetyl-CoA(4-) + a [Co(I) corrinoid Fe-S protein]  (intracellular)

363. MNXR20546_i, EC 2.1.1.258
   5-methyltetrahydrofolate(2-) + a [Co(I) corrinoid Fe-S protein] <=> (6S)-5,6,7,8-tetrahydrofolate + a [methyl-Co(III) corrinoid Fe-S protein]  (intracellular)

364. MNXR62026_i, EC 2.1.2.9
   (6S)-5,6,7,8-tetrahydrofolate + N-formylmethionyl-tRNA(fMet) <=> 10-formyltetrahydrofolate(2-) + L-methionyl-tRNA(fMet)  (intracellular)
   Genes: MetaCyc_GHPI_1735_MONOMER

365. acetyl-CoA:acetoin O-acetyltransferase, EC 2.3.1.190
   H(+) + NADH(2-) + acetyl-CoA(4-) + acetaldehyde <=> CoA + acetoin + NAD(+)  (intracellular)

366. 3-methyl-2-oxobutanoate:NAD+ oxidoreductase (CoA-mehtylpropanoylating), EC 1.2.1.25
   CoA + 3-methyl-2-oxobutanoate + NAD(+) <=> NADH(2-) + CO(2) + isobutyryl-CoA  (intracellular)

367. MNXR20389_i, EC 1.4.4.2
   glycine + a [glycine-cleavage complex H protein] N6-lipoyl-L-lysine <=> a [glycine-cleavage complex H protein] N6-aminomethyldihydrolipoyl-L-lysine + CO(2)  (intracellular)
   Genes: MetaCyc_GHPI_1801_MONOMER

368. RXN-13824
   precorrin-6B + S-adenosyl-L-methionine <=> precorrin-7: C44H52N4O14 + S-adenosyl-L-homocysteine + CO(2) + 3 H(+)  (intracellular)
   Genes: MetaCyc_GHPI_4984_MONOMER

369. S-adenosyl-L-methionine:uroporphyrinogen-III C-methyltransferase, EC 2.1.1.107
   H(+) + S-adenosyl-L-homocysteine + precorrin-1(8-) <=> S-adenosyl-L-methionine + uroporphyrinogen III(8-)  (intracellular)
   Genes: MetaCyc_GHPI_1818_MONOMER

370. MNXR6043_i, EC 2.1.1.107
   S-adenosyl-L-homocysteine + precorrin-2(7-) <=> S-adenosyl-L-methionine + precorrin-1(8-)  (intracellular)
   Genes: MetaCyc_GHPI_754_MONOMER

371. MNXR5286_i, EC 2.1.1.107
   H(+) + 2 S-adenosyl-L-homocysteine + precorrin-2(7-) <=> 2 S-adenosyl-L-methionine + uroporphyrinogen III(8-)  (intracellular)
   Genes: MetaCyc_GHPI_1818_MONOMER

372. MNXR57541_i, EC 2.1.1.221
   H(+) + S-adenosyl-L-homocysteine + N1-methylguanine9 in tRNA <=> guanine9 in tRNA + S-adenosyl-L-methionine  (intracellular)
   Genes: MetaCyc_GHPI_1169_MONOMER

373. MNXR57540_i, EC 2.1.1.228
   H(+) + S-adenosyl-L-homocysteine + N1-methylguanine37 in tRNA <=> guanine37 in tRNA + S-adenosyl-L-methionine  (intracellular)
   Genes: MetaCyc_GHPI_1169_MONOMER

374. RXN-13826
   precorrin-7: C44H52N4O14 + S-adenosyl-L-methionine <=> precorrin-8X(7-) + S-adenosyl-L-homocysteine + 2 H(+)  (intracellular)
   Genes: MetaCyc_GHPI_4984_MONOMER

375. MNXR24116_i
   H(+) + S-adenosyl-L-homocysteine + a [protein]-N5-methyl-L-glutamine <=> S-adenosyl-L-methionine + a [protein]-L-glutamine  (intracellular)
   Genes: MetaCyc_GHPI_1025_MONOMER

376. MNXR9218_i, EC 2.1.1.195
   2 H(+) + S-adenosyl-L-homocysteine + cobalt-precorrin-6A <=> S-adenosyl-L-methionine + cobalt-precorrin-5B  (intracellular)
   Genes: MetaCyc_GHPI_2444_MONOMER

377. MNXR9226_i, EC 3.7.1.12
   H2O + cobalt-precorrin-5A <=> H(+) + cobalt-precorrin-5B + acetaldehyde  (intracellular)
   Genes: MetaCyc_GHPI_4179_MONOMER

378. MNXR24377_i, EC 1.14.11.33
   CO(2) + adenine + succinate(2-) + acetaldehyde <=> 1-ethyladenine + 2-oxoglutarate + dioxygen  (intracellular)
   Genes: MetaCyc_GHPI_680_MONOMER

379. MNXR22082_i, EC 1.14.11.33
   H(+) + CO(2) + a nucleobase within DNA + succinate(2-) + formaldehyde <=> a methylated nucleobase within DNA + 2-oxoglutarate + dioxygen  (intracellular)
   Genes: MetaCyc_GHPI_680_MONOMER

380. MNXR24375_i, EC 1.14.11.33
   H(+) + CO(2) + adenine + succinate(2-) + formaldehyde <=> N1-methyladenine + 2-oxoglutarate + dioxygen  (intracellular)
   Genes: MetaCyc_GHPI_680_MONOMER

381. MNXR61480_i, EC 1.2.7.3
   CO(2) + 2 reduced ferredoxin + succinyl-CoA <=> CoA + 2 oxidized ferredoxin + 2-oxoglutarate  (intracellular)
   Genes: MetaCyc_GHPI_6109_MONOMER or MetaCyc_GHPI_6902_MONOMER

382. L-glutamate:ferredoxin oxidoreductase (deaminating), EC 1.4.7.1
   3 H(+) + NH4(+) + 2 reduced ferredoxin + 2-oxoglutarate <=> 2 oxidized ferredoxin + H2O + L-glutamate  (intracellular)
   Genes: MetaCyc_GHPI_1956_MONOMER or MetaCyc_GHPI_1955_MONOMER

383. Ferredoxin:NADP+ oxidoreductase, EC 1.18.1.2
   H(+) + 2 reduced ferredoxin + NADP(+) <=> 2 oxidized ferredoxin + NADPH  (intracellular)
   Genes: MetaCyc_GHPI_4070_MONOMER

384. plastocyanin:ferredoxin oxidoreductase (light-dependent), EC 1.97.1.12
   reduced ferredoxin + an oxidized plastocyanin <=> oxidized ferredoxin + hnu + a reduced plastocyanin  (intracellular)

385. MNXR26753_i, EC 1.10.3.9
   2 plastoquinol-9 + dioxygen <=> 2 plastoquinone-9 + 2 H2O + 4 hnu  (intracellular)

386. Plastoquinol:oxidized-plastocyanin oxidoreductase, EC 1.10.9.1, 1.10.99.1
   2 H(+) + plastoquinol-9 + 2 an oxidized plastocyanin <=> 4 H(+) + plastoquinone-9 + 2 a reduced plastocyanin  (intracellular)

387. MNXR22015_i, EC 1.3.5.5
   plastoquinol-9 + 9,9',15-tri-cis-zeta-carotene <=> plastoquinone-9 + 15,9'-di-cis-phytofluene  (intracellular)
   Genes: MetaCyc_GHPI_3988_MONOMER

388. MNXR22014_i, EC 1.3.5.5
   plastoquinol-9 + 15,9'-di-cis-phytofluene <=> plastoquinone-9 + 15-cis-phytoene  (intracellular)
   Genes: MetaCyc_GHPI_3988_MONOMER

389. MNXR21412_i, EC 1.3.5.5
   2 plastoquinol-9 + 9,9',15-tri-cis-zeta-carotene <=> 2 plastoquinone-9 + 15-cis-phytoene  (intracellular)
   Genes: MetaCyc_GHPI_3988_MONOMER

390. MNXR62581_i, EC 1.6.5.2
   H(+) + plastoquinone-9 + NADPH <=> plastoquinol-9 + NADP(+)  (intracellular)

391. MNXR19616_i, EC 1.1.1.100
   H(+) + NADPH + a 3-oxoacyl-[acp] <=> NADP(+) + a (3R)-3-hydroxyacyl-[acyl-carrier protein]  (intracellular)

392. MNXR19611_i, EC 4.2.1.59
   H2O + a trans-2-enoyl-[acyl-carrier protein] <=> a (3R)-3-hydroxyacyl-[acyl-carrier protein]  (intracellular)

393. tetrachlorophenol,NADPH:oxygen oxidoreductase (hydroxylating), EC 1.14.13.50
   H2O + NADP(+) + Tetrachlorohydroquinone <=> H(+) + 2,3,5,6-tetrachlorophenol + dioxygen + NADPH  (intracellular)
   Genes: MetaCyc_GHPI_4150_MONOMER

394. chloride:oxygen oxidoreductase, EC 1.13.11.49
   dioxygen + Cl(-) <=> chlorite  (intracellular)
   Genes: MetaCyc_GHPI_5193_MONOMER